Pathway: D-Amino acid metabolism - Helicobacter cinaedi PAGU611
KEGG pathway hcp00470
Organism: Helicobacter cinaedi PAGU611 (Prokaryotes > Bacteria > Campylobacterota > Helicobacter)
Derived from the reference map by orthology, which does not show that the pathway is active here.
Class: Metabolism > Metabolism of other amino acids

## Reactions
- L-Alanine <=> D-Alanine (R00401, EC 5.1.1.1). Catalysed by alanine racemase: alr (HCN_0483).
- D-Alanine => D-Alanyl-D-alanine. ATP + 2 D-Alanine <=> ADP + Orthophosphate + D-Alanyl-D-alanine (R01150, EC 6.3.2.4). Catalysed by D-alanine-D-alanine ligase: ddl (HCN_1269).
- D-Glutamine => D-Glutamate. D-Glutamine + H2O <=> D-Glutamate + Ammonia (R01579, EC 3.5.1.2). Catalysed by phosphoribosylformylglycinamidine synthase subunit PurQ / glutaminase: purQ (HCN_0747).
- D-Glutamate => UDP-N-acetylmuramoyl-L-alanyl-D-glutamate. ATP + UDP-N-acetylmuramoyl-L-alanine + D-Glutamate <=> ADP + Orthophosphate + UDP-N-acetylmuramoyl-L-alanyl-D-glutamate (R02783, EC 6.3.2.9). Catalysed by UDP-N-acetylmuramoylalanine--D-glutamate ligase: murD (HCN_0036).
- L-Glutamate <=> D-Glutamate (R00260, EC 5.1.1.3). Catalysed by glutamate racemase: murI (HCN_0817).
- LL-2,6-Diaminoheptanedioate <=> meso-2,6-Diaminoheptanedioate (R02735, EC 5.1.1.7). Catalysed by diaminopimelate epimerase: dapF (HCN_1076).
- meso-2,6-Diaminoheptanedioate => L-Lysine. meso-2,6-Diaminoheptanedioate <=> L-Lysine + CO2 (R00451, EC 4.1.1.20). Catalysed by diaminopimelate decarboxylase: lysA (HCN_0474).
